L-homocysteine biosynthesis in Methylophaga muralis

Class: Amino-acid biosynthesis. Proteins placed by automatic annotation (unreviewed entries).

Sub-pathway: L-homocysteine from S-adenosyl-L-homocysteine
Step 1 of 1: adenosylhomocysteinase (EC 3.13.2.1). Genes: ahcY (A9E74_01879, A0A1E3GS56)
  S-adenosyl-L-homocysteine + H2O = L-homocysteine + adenosine [RHEA:21708]
